Organism: Cenchrus purpureus
Source: MapMan bin assignment (PLAZA 5.0)

Genes assigned to this bin (1):
- GWHGAORA046193

MapMan bin: Protein modification > lipidation > glycophosphatidylinositol (GPI) anchor addition > GPI pre-assembly > GPI N-acetylglucosamine transferase complex > component PIG-Y
Identifier: 18.3.4.1.1.6
Parent bin: Protein modification > lipidation > glycophosphatidylinositol (GPI) anchor addition > GPI pre-assembly > GPI N-acetylglucosamine transferase complex
